Tetrahydrofolate biosynthesis in Allomeiothermus silvanus DSM 9946

Class: Cofactor biosynthesis. Proteins placed by automatic annotation (unreviewed entries).

Sub-pathway: 2-amino-4-hydroxy-6-hydroxymethyl-7,8-dihydropteridine diphosphate from 7,8-dihydroneopterin triphosphate
Step 3 of 4: dihydroneopterin aldolase (EC 4.1.2.25). Genes: Mesil_0311 (D7BHL4)
  7,8-dihydroneopterin = 6-hydroxymethyl-7,8-dihydropterin + glycolaldehyde [RHEA:10540]

Sub-pathway: 7,8-dihydrofolate from 2-amino-4-hydroxy-6-hydroxymethyl-7,8-dihydropteridine diphosphate and 4-aminobenzoate
Step 1 of 2: dihydropteroate synthase (EC 2.5.1.15). Genes: Mesil_0310 (D7BHL3)
  (7,8-dihydropterin-6-yl)methyl diphosphate + 4-aminobenzoate = 7,8-dihydropteroate + diphosphate [RHEA:19949]

Sub-pathway: 5,6,7,8-tetrahydrofolate from 7,8-dihydrofolate
Step 1 of 1: dihydrofolate reductase (EC 1.5.1.3). Genes: Mesil_0096 (D7BGN7)
  (6S)-5,6,7,8-tetrahydrofolate + NADP(+) = 7,8-dihydrofolate + NADPH + H(+) [RHEA:15009]

Not placed at a step:
Other members. Genes: Mesil_0349 (D7BI16)
